One subsystem of AGORA2 Anaerosalibacter massiliensis ND1, a genome-scale metabolic model of Anaerosalibacter massiliensis ND1, version 2.01: 8 reactions and 5 genes.

- Acetyl-CoA + Butanoyl-CoA <=> 3-Oxohexanoyl-CoA + CoA in the cytosol. acetyl-CoA C-acyltransferase (butanoyl-CoA) (r) (EC 2.3.1.16), encoded by BN1059_RS01880 or BN1059_RS01880.
- Acetyl-CoA + Hexanoyl-CoA (n-C6:0CoA) <=> 3-Oxooctanoyl-CoA + CoA in the cytosol. acetyl-CoA C-acyltransferase (hexanoyl-CoA) (r) (EC 2.3.1.16), encoded by BN1059_RS01880.
- Acetyl-CoA + Octanoyl-CoA (n-C8:0CoA) <=> 3-Oxodecanoyl-CoA + CoA in the cytosol. acetyl-CoA C-acyltransferase (octanoyl-CoA) (r) (EC 2.3.1.16), encoded by BN1059_RS01880.
- Acetyl-CoA + Decanoyl-CoA (n-C10:0CoA) <=> 3-Oxododecanoyl-CoA + CoA in the cytosol. acetyl-CoA C-acyltransferase (decanoyl-CoA) (r) (EC 2.3.1.16), encoded by BN1059_RS01880.
- Acetyl-CoA + Dodecanoyl-CoA (n-C12:0CoA) <=> 3-Oxotetradecanoyl-CoA + CoA in the cytosol. acetyl-CoA C-acyltransferase (dodecanoyl-CoA) (r) (EC 2.3.1.16), encoded by BN1059_RS01880.
- Acetyl-CoA + Tetradecanoyl-CoA (n-C14:0CoA) <=> 3-oxopalmitoyl-CoA(4-) + CoA in the cytosol. acetyl-CoA C-acyltransferase (tetradecanoyl-CoA) (r) (EC 2.3.1.16), encoded by BN1059_RS01880.
- acyl carrier protein + Acetyl-CoA <=> Acetyl-ACP + CoA in the cytosol. Acetyl Coenzyme A Acp Transacylase (EC 2.3.1.38), encoded by (BN1059_RS00465 or BN1059_RS00455) and BN1059_RS00430.
- acyl carrier protein + Malonyl-CoA <=> CoA + Malonyl-[acyl-carrier protein] in the cytosol. Malonyl Coenzyme A-Acp Transacylase (EC 2.3.1.85), encoded by BN1059_RS00440.

Genes: BN1059_RS01880, BN1059_RS00465, BN1059_RS00455, BN1059_RS00430, BN1059_RS00440

Subsystem: Fatty acid oxidation